A KEGG organism pathway
Organism: Pseudomonas asturiensis (Prokaryotes > Bacteria > other Gammaproteobacteria > Pseudomonas)
Projected from a reference pathway through KEGG orthologs, so not all of it need apply to this organism.

## Genes
N015_10835: Ku protein [K10979]
ligD (N015_10840): DNA ligase D [K01971; EC 6.5.1.1]

This pathway is Non-homologous end-joining - Pseudomonas asturiensis.
KEGG pathway past03450
Class: Genetic Information Processing > Replication and repair
